L-valine degradation in Glossina brevipalpis

Class: Amino-acid degradation. Proteins placed by automatic annotation (unreviewed entries).

Member: 3-hydroxyisobutyrate dehydrogenase (EC 1.1.1.31). Genes: GBRI026557 (A0A1A9WNV5)
  3-hydroxy-2-methylpropanoate + NAD(+) = 2-methyl-3-oxopropanoate + NADH + H(+) [RHEA:17681]
Member: 3-hydroxyisobutyryl-CoA hydrolase (EC 3.1.2.4). Genes: GBRI004314 (A0A1A9W2U7)
  3-hydroxy-2-methylpropanoyl-CoA + H2O = 3-hydroxy-2-methylpropanoate + CoA + H(+) [RHEA:20888]
